Organism: Yarrowia lipolytica CLIB122. Proteins placed by automatic annotation (unreviewed entries).

Sub-pathway: NAD(+) from nicotinamide D-ribonucleotide
Step 1 of 1: nicotinamide-nucleotide adenylyltransferase (EC 2.7.7.1). Genes: YALI0_A19624g (Q6CGG2)
  beta-nicotinamide D-ribonucleotide + ATP + H(+) = diphosphate + NAD(+) [RHEA:21360]

Sub-pathway: nicotinate D-ribonucleotide from nicotinate
Step 1 of 1: nicotinate phosphoribosyltransferase (EC 6.3.4.21). Genes: YALI0_B00220g (Q6CG74)
  5-phospho-alpha-D-ribose 1-diphosphate + nicotinate + ATP + H2O = nicotinate beta-D-ribonucleotide + ADP + phosphate + diphosphate [RHEA:36163]

Sub-pathway: nicotinate D-ribonucleotide from quinolinate
Step 1 of 1: nicotinate-nucleotide diphosphorylase (carboxylating) (EC 2.4.2.19). Genes: YALI0_E07073g (Q6C6R1)
  nicotinate beta-D-ribonucleotide + CO2 + diphosphate = quinolinate + 5-phospho-alpha-D-ribose 1-diphosphate + 2 H(+) [RHEA:12733]

Sub-pathway: deamido-NAD(+) from nicotinate D-ribonucleotide
Step 1 of 1: nicotinate-nucleotide adenylyltransferase (EC 2.7.7.18); nicotinamide-nucleotide adenylyltransferase (EC 2.7.7.1). Genes: YALI0_E25652g (Q6C4M1)
  nicotinate beta-D-ribonucleotide + ATP + H(+) = deamido-NAD(+) + diphosphate [RHEA:22860]
  beta-nicotinamide D-ribonucleotide + ATP + H(+) = diphosphate + NAD(+) [RHEA:21360]

Sub-pathway: NAD(+) from deamido-NAD(+) (L-Gln route)
Step 1 of 1: NAD(+) synthase (glutamine-hydrolyzing) (EC 6.3.5.1). Genes: YALI0_A20108g (Q6CGE0)
  deamido-NAD(+) + L-glutamine + ATP + H2O = L-glutamate + AMP + diphosphate + NAD(+) + H(+) [RHEA:24384]

Pathway: NAD(+) biosynthesis (cofactor biosynthesis) in Yarrowia lipolytica CLIB122.
